Pathway: Porphyrin metabolism - Paraburkholderia bryophila
KEGG pathway pbry00860
Organism: Paraburkholderia bryophila (Prokaryotes > Bacteria > Betaproteobacteria > Paraburkholderia)
Projected from a reference pathway through KEGG orthologs, so not all of it need apply to this organism.
Class: Metabolism > Metabolism of cofactors and vitamins

[Heme biosynthesis, plants and bacteria, glutamate => heme (module M00121, complete in this genome)]
1) L-Glutamate => L-Glutamyl-tRNA(Glu). tRNA(Glu) + L-Glutamate + ATP <=> L-Glutamyl-tRNA(Glu) + Diphosphate + AMP (R05578, EC 6.1.1.17). Catalysed by glutamyl-tRNA synthetase: gltX (NDK50_12270).
2) L-Glutamyl-tRNA(Glu) => (S)-4-Amino-5-oxopentanoate. L-Glutamyl-tRNA(Glu) + NADPH + H+ <=> (S)-4-Amino-5-oxopentanoate + tRNA(Glu) + NADP+ (R04109, EC 1.2.1.70). Catalysed by glutamyl-tRNA reductase: hemA (NDK50_18840).
3) (S)-4-Amino-5-oxopentanoate => 5-Aminolevulinate. 5-Aminolevulinate <=> (S)-4-Amino-5-oxopentanoate (R02272, EC 5.4.3.8). Catalysed by glutamate-1-semialdehyde 2,1-aminomutase: NDK50_09435, hemL (NDK50_16555).
4) 5-Aminolevulinate => Porphobilinogen. 2 5-Aminolevulinate <=> Porphobilinogen + 2 H2O (R00036, EC 4.2.1.24). Catalysed by porphobilinogen synthase: hemB (NDK50_19315).
5) Porphobilinogen => Hydroxymethylbilane. 4 Porphobilinogen + H2O <=> Hydroxymethylbilane + 4 Ammonia (R00084, EC 2.5.1.61). Catalysed by hydroxymethylbilane synthase: hemC (NDK50_04395).
6) Hydroxymethylbilane => Uroporphyrinogen III. Hydroxymethylbilane <=> Uroporphyrinogen III + H2O (R03165, EC 4.2.1.75). Catalysed by uroporphyrinogen III methyltransferase / synthase: hemDX (NDK50_04400).
7) Uroporphyrinogen III => Coproporphyrinogen III. Uroporphyrinogen III <=> Coproporphyrinogen III + 4 CO2 (R03197, EC 4.1.1.37). Catalysed by uroporphyrinogen decarboxylase: hemE (NDK50_20760).
8) Coproporphyrinogen III => Protoporphyrinogen IX. Coproporphyrinogen III + Oxygen <=> Protoporphyrinogen IX + 2 CO2 + 2 H2O (R03220, EC 1.3.3.3). Catalysed by coproporphyrinogen III oxidase: hemF (NDK50_05100). Alternatively: Coproporphyrinogen III + 2 S-Adenosyl-L-methionine <=> Protoporphyrinogen IX + 2 CO2 + 2 L-Methionine + 2 5'-Deoxyadenosine (R06895, EC 1.3.98.3). Catalysed by oxygen-independent coproporphyrinogen III oxidase: hemN (NDK50_16680).
9) Protoporphyrinogen IX => Protoporphyrin. Protoporphyrinogen IX + 3 Acceptor <=> Protoporphyrin + 3 Reduced acceptor (R12605, EC 1.3.99.-). Catalysed by protoporphyrinogen IX oxidase: NDK50_18010.
10) Protoporphyrin => Heme. Protoporphyrin + Fe2+ <=> Heme + 2 H+ (R00310, EC 4.98.1.1). Catalysed by protoporphyrin/coproporphyrin ferrochelatase: hemH (NDK50_02700).

[Cobalamin biosynthesis, aerobic, uroporphyrinogen III => precorrin 2 => cobyrinate a,c-diamide (module M00925, complete in this genome)]
1) Uroporphyrinogen III => Precorrin 2. 2 S-Adenosyl-L-methionine + Uroporphyrinogen III <=> 2 S-Adenosyl-L-homocysteine + Precorrin 2 (R03194, EC 2.1.1.107). Catalysed by uroporphyrin-III C-methyltransferase: cobA (NDK50_03835); uroporphyrinogen III methyltransferase / synthase: hemDX.
2) Precorrin 2 => Precorrin 3A. S-Adenosyl-L-methionine + Precorrin 2 <=> S-Adenosyl-L-homocysteine + Precorrin 3A + H+ (R03948, EC 2.1.1.130). Catalysed by precorrin-2/cobalt-factor-2 C20-methyltransferase: NDK50_28310.
3) Precorrin 3A => Precorrin 3B. Precorrin 3A + Oxygen + NADH + H+ <=> Precorrin 3B + NAD+ + H2O (R05217, EC 1.14.13.83). Catalysed by precorrin-3B synthase: cobG (NDK50_28320).
4) Precorrin 3B => Precorrin 4. S-Adenosyl-L-methionine + Precorrin 3B <=> S-Adenosyl-L-homocysteine + Precorrin 4 (R05180, EC 2.1.1.131). Catalysed by cobalt-precorrin 5A hydrolase / cobalt-factor III methyltransferase / precorrin-3B C17-methyltransferase: cobJ (NDK50_28305).
5) Precorrin 4 => Precorrin 5. S-Adenosyl-L-methionine + Precorrin 4 <=> S-Adenosyl-L-homocysteine + Precorrin 5 (R05181, EC 2.1.1.133). Catalysed by precorrin-4/cobalt-precorrin-4 C11-methyltransferase: cobM (NDK50_28335).
6) Precorrin 5 => Precorrin 6X. Precorrin 6X + Acetate + S-Adenosyl-L-homocysteine <=> Precorrin 5 + S-Adenosyl-L-methionine + H2O (R05219, EC 2.1.1.152). Catalysed by precorrin-6A synthase: cobF (NDK50_31410).
7) Precorrin 6X => Precorrin 6Y. Precorrin 6Y + NADP+ <=> Precorrin 6X + NADPH + H+ (R05150, EC 1.3.1.54). Catalysed by precorrin-6A/cobalt-precorrin-6A reductase: NDK50_28330.
8) Precorrin 6Y => Precorrin 8X. 2 S-Adenosyl-L-methionine + Precorrin 6Y <=> 2 S-Adenosyl-L-homocysteine + Precorrin 8X + CO2 (R05149, EC 2.1.1.132). Catalysed by precorrin-6B C5,15-methyltransferase / cobalt-precorrin-6B C5,C15-methyltransferase: cbiE (NDK50_28325).
9) Precorrin 8X <=> Hydrogenobyrinate (R05177, EC 5.4.99.61). Catalysed by precorrin-8X/cobalt-precorrin-8 methylmutase: NDK50_28315.
10) Hydrogenobyrinate => Hydrogenobyrinate a,c diamide. Hydrogenobyrinate + 2 L-Glutamine + 2 ATP + 2 H2O <=> Hydrogenobyrinate a,c diamide + 2 Orthophosphate + 2 L-Glutamate + 2 ADP (R05224, EC 6.3.5.9). Catalysed by cobyrinic acid a,c-diamide synthase: NDK50_29630.
11) Hydrogenobyrinate a,c diamide => Cob(II)yrinate a,c diamide. Hydrogenobyrinate a,c diamide + Cobalt ion + ATP + H2O <=> Cob(II)yrinate a,c diamide + Orthophosphate + ADP + H+ (R05227, EC 6.6.1.2). Catalysed by cobaltochelatase CobN: cobN (NDK50_29610); cobaltochelatase CobS: NDK50_10450, NDK50_28540; cobaltochelatase CobT: NDK50_10445.

[Cobalamin biosynthesis, cobyrinate a,c-diamide => cobalamin (module M00122, complete in this genome)]
1) Cob(II)yrinate a,c diamide => Adenosyl cobyrinate a,c diamide. 2 ATP + 2 Cob(II)yrinate a,c diamide + [Reduced NADPH---hemoprotein reductase] <=> 2 Triphosphate + 2 Adenosyl cobyrinate a,c diamide + [Oxidized NADPH---hemoprotein reductase] (R12184, EC 2.5.1.17). Catalysed by cob(I)alamin adenosyltransferase: NDK50_02645; cob(I)alamin adenosyltransferase: cobO (NDK50_29625).
2) Adenosyl cobyrinate a,c diamide => Adenosyl cobyrinate hexaamide. Adenosyl cobyrinate a,c diamide + 4 L-Glutamine + 4 ATP + 4 H2O <=> Adenosyl cobyrinate hexaamide + 4 L-Glutamate + 4 Orthophosphate + 4 ADP (R05225, EC 6.3.5.10). Catalysed by adenosylcobyric acid synthase: NDK50_03970.
3) Adenosyl cobyrinate hexaamide => Adenosyl cobinamide. ATP + Adenosyl cobyrinate hexaamide + (R)-1-Aminopropan-2-ol <=> ADP + Orthophosphate + Adenosyl cobinamide (R07302, EC 6.3.1.10). Catalysed by cobalamin biosynthesis protein CobC: cobD (NDK50_03955); adenosylcobinamide-phosphate synthase: cbiB (NDK50_03960), NDK50_15925.
4) Adenosyl cobinamide => Adenosyl cobinamide phosphate. Adenosyl cobinamide + ATP <=> Adenosyl cobinamide phosphate + ADP (R05221, EC 2.7.1.156). Catalysed by adenosylcobinamide kinase / adenosylcobinamide-phosphate guanylyltransferase: cobU (NDK50_03965). Alternatively: Adenosyl cobinamide + GTP <=> Adenosyl cobinamide phosphate + GDP (R06558, EC 2.7.1.156). Catalysed by adenosylcobinamide kinase / adenosylcobinamide-phosphate guanylyltransferase: cobU.
Alternative to steps 3-4: Adenosyl cobyrinate hexaamide => Adenosyl cobinamide phosphate. Adenosyl cobyrinate hexaamide + D-1-Aminopropan-2-ol O-phosphate + ATP <=> Adenosyl cobinamide phosphate + ADP + Orthophosphate (R06529, EC 6.3.1.10). Catalysed by cobalamin biosynthesis protein CobC: cobD; adenosylcobinamide-phosphate synthase: cbiB, NDK50_15925.
5) Adenosyl cobinamide phosphate => Adenosine-GDP-cobinamide. Adenosyl cobinamide phosphate + GTP <=> Adenosine-GDP-cobinamide + Diphosphate (R05222, EC 2.7.7.62). Catalysed by adenosylcobinamide kinase / adenosylcobinamide-phosphate guanylyltransferase: cobU.
6) New starting compound: Dimethylbenzimidazole => N1-(5-Phospho-alpha-D-ribosyl)-5,6-dimethylbenzimidazole. Nicotinate D-ribonucleotide + Dimethylbenzimidazole <=> Nicotinate + N1-(5-Phospho-alpha-D-ribosyl)-5,6-dimethylbenzimidazole + H+ (R04148, EC 2.4.2.21). Catalysed by nicotinate-nucleotide--dimethylbenzimidazole phosphoribosyltransferase: cobT (NDK50_03935).
7) N1-(5-Phospho-alpha-D-ribosyl)-5,6-dimethylbenzimidazole => alpha-Ribazole. N1-(5-Phospho-alpha-D-ribosyl)-5,6-dimethylbenzimidazole + H2O <=> alpha-Ribazole + Orthophosphate (R04594, EC 3.1.3.73). Catalysed by alpha-ribazole phosphatase: cobC (NDK50_03945).
8) Adenosine-GDP-cobinamide + alpha-Ribazole => Cobamide coenzyme. Cobamide coenzyme + GMP <=> Adenosine-GDP-cobinamide + alpha-Ribazole (R05223, EC 2.7.8.26). Catalysed by adenosylcobinamide-GDP ribazoletransferase: NDK50_03940.

[Cobalamin biosynthesis, anaerobic, uroporphyrinogen III => sirohydrochlorin => cobyrinate a,c-diamide (module M00924, partly present)]
1) Uroporphyrinogen III => Precorrin 2. Reaction R03194 (cobA, hemDX), as in step 1 of module M00925.
2) Precorrin 2 => Sirohydrochlorin. Reaction R03947. No gene is listed for this step.
3) Sirohydrochlorin => Cobalt-sirohydrochlorin. Sirohydrochlorin + Cobalt ion <=> Cobalt-sirohydrochlorin + 2 H+ (R05807, EC 4.99.1.3). Catalysed by sirohydrochlorin cobaltochelatase: NDK50_03850.
4) Cobalt-sirohydrochlorin => Cobalt-factor III. Cobalt-sirohydrochlorin + S-Adenosyl-L-methionine <=> Cobalt-factor III + S-Adenosyl-L-homocysteine (R05808, EC 2.1.1.151). Catalysed by precorrin-2/cobalt-factor-2 C20-methyltransferase: NDK50_28310.
5) Cobalt-factor III => Cobalt-precorrin 4. S-Adenosyl-L-methionine + Cobalt-factor III + Reduced acceptor <=> S-Adenosyl-L-homocysteine + Cobalt-precorrin 4 + Acceptor (R11580, EC 2.1.1.272). Catalysed by cobalt-precorrin 5A hydrolase / cobalt-factor III methyltransferase / precorrin-3B C17-methyltransferase: cobJ.
6) Cobalt-precorrin 4 => Cobalt-precorrin 5A. Cobalt-precorrin 4 + S-Adenosyl-L-methionine <=> Cobalt-precorrin 5A + S-Adenosyl-L-homocysteine (R05810, EC 2.1.1.271). Catalysed by precorrin-4/cobalt-precorrin-4 C11-methyltransferase: cobM.
7) Cobalt-precorrin 5A => Cobalt-precorrin 5B. Cobalt-precorrin 5A + H2O <=> Cobalt-precorrin 5B + Acetaldehyde (R07772, EC 3.7.1.12). Catalysed by cobalt-precorrin 5A hydrolase: NDK50_29620; cobalt-precorrin 5A hydrolase / cobalt-factor III methyltransferase / precorrin-3B C17-methyltransferase: cobJ.
8) Cobalt-precorrin 5B => Cobalt-precorrin 6. Reaction R07773. No gene is listed for this step.
9) Cobalt-precorrin 6 => Cobalt-dihydro-precorrin 6. Cobalt-precorrin 6 + NADH + H+ <=> Cobalt-dihydro-precorrin 6 + NAD+ (R05812, EC 1.3.1.106). Catalysed by precorrin-6A/cobalt-precorrin-6A reductase: NDK50_28330.
10) Cobalt-dihydro-precorrin 6 => Cobalt-precorrin 7. Cobalt-dihydro-precorrin 6 + S-Adenosyl-L-methionine <=> Cobalt-precorrin 7 + S-Adenosyl-L-homocysteine + CO2 (R07774, EC 2.1.1.196). Catalysed by precorrin-6B C5,15-methyltransferase / cobalt-precorrin-6B C5,C15-methyltransferase: cbiE.
11) Cobalt-precorrin 7 => Cobalt-precorrin 8. Cobalt-precorrin 7 + S-Adenosyl-L-methionine <=> Cobalt-precorrin 8 + S-Adenosyl-L-homocysteine (R07775, EC 2.1.1.289). Catalysed by precorrin-6B C5,15-methyltransferase / cobalt-precorrin-6B C5,C15-methyltransferase: cbiE.
12) Cobalt-precorrin 8 <=> Cobyrinate (R05814, EC 5.4.99.60). Catalysed by precorrin-8X/cobalt-precorrin-8 methylmutase: NDK50_28315.
13) Cobyrinate => Cob(II)yrinate a,c diamide. Cobyrinate + 2 L-Glutamine + 2 ATP + 2 H2O <=> Cob(II)yrinate a,c diamide + 2 L-Glutamate + 2 ADP + 2 Orthophosphate (R05815, EC 6.3.5.11). Catalysed by cobyrinic acid a,c-diamide synthase: NDK50_29630.

[Further reactions]
Coproporphyrin III => Fe-coproporphyrin III. Fe-coproporphyrin III + 2 H+ <=> Coproporphyrin III + Fe2+ (R11329, EC 4.99.1.9). Catalysed by protoporphyrin/coproporphyrin ferrochelatase: hemH.
Cob(II)yrinate a,c diamide => Cob(I)yrinate a,c diamide. 2 Cob(II)yrinate a,c diamide + Reduced FMN <=> 2 Cob(I)yrinate a,c diamide + FMN + 2 H+ (R05218, EC 1.16.8.-). Catalysed by cob(II)yrinic acid a,c-diamide reductase: NDK50_31535.
Cob(I)yrinate a,c diamide => Adenosyl cobyrinate a,c diamide. Cob(I)yrinate a,c diamide + ATP <=> Adenosyl cobyrinate a,c diamide + Triphosphate (R05220, EC 2.5.1.17). Catalysed by cob(I)alamin adenosyltransferase: NDK50_02645; cob(I)alamin adenosyltransferase: cobO.
Uroporphyrinogen I => Coproporphyrinogen I. Uroporphyrinogen I <=> Coproporphyrinogen I + 4 CO2 (R04972, EC 4.1.1.37). Catalysed by uroporphyrinogen decarboxylase: hemE.
Protoporphyrin => Magnesium protoporphyrin. ATP + Protoporphyrin + Magnesium cation + H2O <=> ADP + Orthophosphate + Magnesium protoporphyrin + 2 H+ (R03877, EC 6.6.1.1). Catalysed by magnesium chelatase subunit I: NDK50_29605.
Fe2+ => Fe3+. Oxygen + 4 Fe2+ + 4 H+ <=> 4 Fe3+ + 2 H2O (R00078, EC 1.16.3.1). Catalysed by bacterioferritin: bfr (NDK50_05690), NDK50_13745, bfr (NDK50_25575).
Heme => Heme O. Heme + H2O + trans,trans-Farnesyl diphosphate <=> Heme O + Diphosphate (R07411, EC 2.5.1.141). Catalysed by heme o synthase: cyoE (NDK50_01735).
Heme O => Heme A. Heme O + H2O + 2 Acceptor <=> Heme A + 2 Reduced acceptor (R07412, EC 1.17.99.9). Catalysed by heme a synthase: NDK50_01730.
Heme => Biliverdin-IX-delta + Fe2+. Heme + 3 Reduced acceptor + 3 Oxygen <=> Biliverdin-IX-delta + CO + Fe2+ + 3 Acceptor + 3 H2O (R11816, EC 1.14.99.58). Catalysed by heme oxygenase (biliverdin-IX-beta and delta-forming): NDK50_00810.
Heme => Biliverdin-IX-beta + Fe2+. Heme + 3 Reduced acceptor + 3 Oxygen <=> Biliverdin-IX-beta + CO + Fe2+ + 3 Acceptor + 3 H2O (R11817, EC 1.14.99.58). Catalysed by heme oxygenase (biliverdin-IX-beta and delta-forming): NDK50_00810.
Cob(I)alamin => Cobamide coenzyme. ATP + Cob(I)alamin <=> Triphosphate + Cobamide coenzyme (R01492, EC 2.5.1.17). Catalysed by cob(I)alamin adenosyltransferase: NDK50_02645; cob(I)alamin adenosyltransferase: cobO.
Cobinamide => Adenosyl cobinamide. ATP + Cobinamide <=> Triphosphate + Adenosyl cobinamide (R07268, EC 2.5.1.17). Catalysed by cob(I)alamin adenosyltransferase: NDK50_02645; cob(I)alamin adenosyltransferase: cobO.

[Modules complete in this genome]
Heme biosynthesis, plants and bacteria, glutamate => heme (M00121)
Cobalamin biosynthesis, cobyrinate a,c-diamide => cobalamin (M00122)
Cobalamin biosynthesis, aerobic, uroporphyrinogen III => precorrin 2 => cobyrinate a,c-diamide (M00925)
